A KEGG organism pathway
Organism: Thalassospira tepidiphila (Prokaryotes > Bacteria > Alphaproteobacteria > Thalassospira)
Genes are placed on KEGG's reference pathway by orthology. The organism may not use every step.
Only part of this genome's gene assignments is listed here.

## Reaction sequence 1
1) GTP => Formamidopyrimidine nucleoside triphosphate. GTP + H2O <=> Formamidopyrimidine nucleoside triphosphate (R00428, EC 3.5.4.16). Catalysed by GTP cyclohydrolase IA: folE (MACH01_01510).
2) Formamidopyrimidine nucleoside triphosphate => 2,5-Diaminopyrimidine nucleoside triphosphate. Formamidopyrimidine nucleoside triphosphate + H2O <=> 2,5-Diaminopyrimidine nucleoside triphosphate + Formate (R05046, EC 3.5.4.16). Catalysed by GTP cyclohydrolase IA: folE.
3) 2,5-Diaminopyrimidine nucleoside triphosphate <=> 2,5-Diamino-6-(5'-triphosphoryl-3',4'-trihydroxy-2'-oxopentyl)-amino-4-oxopyrimidine (R05048, EC 3.5.4.16). Catalysed by GTP cyclohydrolase IA: folE.
4) 2,5-Diamino-6-(5'-triphosphoryl-3',4'-trihydroxy-2'-oxopentyl)-amino-4-oxopyrimidine => 7,8-Dihydroneopterin 3'-triphosphate. 7,8-Dihydroneopterin 3'-triphosphate + H2O <=> 2,5-Diamino-6-(5'-triphosphoryl-3',4'-trihydroxy-2'-oxopentyl)-amino-4-oxopyrimidine (R04639, EC 3.5.4.16). Catalysed by GTP cyclohydrolase IA: folE.
5) 7,8-Dihydroneopterin 3'-triphosphate => 6-Carboxy-5,6,7,8-tetrahydropterin. 7,8-Dihydroneopterin 3'-triphosphate + H2O <=> 6-Carboxy-5,6,7,8-tetrahydropterin + Acetaldehyde + Triphosphate (R09959, EC 4.1.2.50). Catalysed by 6-pyruvoyltetrahydropterin/6-carboxytetrahydropterin synthase: exsC (MACH01_08920).
6) 6-Carboxy-5,6,7,8-tetrahydropterin => 7-Carboxy-7-carbaguanine. 6-Carboxy-5,6,7,8-tetrahydropterin <=> 7-Carboxy-7-carbaguanine + Ammonia (R10002, EC 4.3.99.3). Catalysed by 7-carboxy-7-deazaguanine synthase: exsE (MACH01_08910).
7) 7-Carboxy-7-carbaguanine => 7-Cyano-7-carbaguanine. 2 ATP + Ammonia + 7-Carboxy-7-carbaguanine <=> 2 AMP + 2 Diphosphate + 7-Cyano-7-carbaguanine (R09978, EC 6.3.4.20). Catalysed by 7-cyano-7-deazaguanine synthase: queC (MACH01_08930).
8) 7-Cyano-7-carbaguanine => 7-Aminomethyl-7-carbaguanine. 7-Aminomethyl-7-carbaguanine + 2 NADP+ <=> 7-Cyano-7-carbaguanine + 2 NADPH + 2 H+ (R07605, EC 1.7.1.13). Catalysed by 7-cyano-7-deazaguanine reductase: queF (MACH01_28410).

## Reaction sequence 2 (genes listed for only part of it)
1) GTP => Formamidopyrimidine nucleoside triphosphate. Reaction R00428 (folE), as in step 1 of reaction sequence 1.
2) Formamidopyrimidine nucleoside triphosphate => 2,5-Diaminopyrimidine nucleoside triphosphate. Reaction R05046 (folE), as in step 2 of reaction sequence 1.
3) 2,5-Diaminopyrimidine nucleoside triphosphate => 2,5-Diamino-6-(5'-triphosphoryl-3',4'-trihydroxy-2'-oxopentyl)-amino-4-oxopyrimidine. Reaction R05048 (folE), as in step 3 of reaction sequence 1.
4) 2,5-Diamino-6-(5'-triphosphoryl-3',4'-trihydroxy-2'-oxopentyl)-amino-4-oxopyrimidine => 7,8-Dihydroneopterin 3'-triphosphate. Reaction R04639 (folE), as in step 4 of reaction sequence 1.
5) 7,8-Dihydroneopterin 3'-triphosphate => Dihydroneopterin phosphate. Reaction R04638.
6) Dihydroneopterin phosphate => 7,8-Dihydroneopterin. Reaction R04621.
7) 7,8-Dihydroneopterin => 6-(Hydroxymethyl)-7,8-dihydropterin. 7,8-Dihydroneopterin <=> Glycolaldehyde + 6-(Hydroxymethyl)-7,8-dihydropterin (R03504, EC 4.1.2.25). Catalysed by 7,8-dihydroneopterin aldolase/epimerase/oxygenase: MACH01_33080.
8) 6-(Hydroxymethyl)-7,8-dihydropterin => 6-Hydroxymethyl-7,8-dihydropterin diphosphate. ATP + 6-(Hydroxymethyl)-7,8-dihydropterin <=> AMP + 6-Hydroxymethyl-7,8-dihydropterin diphosphate (R03503, EC 2.7.6.3). Catalysed by 2-amino-4-hydroxy-6-hydroxymethyldihydropteridine diphosphokinase: MACH01_16210.
9) From the product of step 7: 6-(Hydroxymethyl)-7,8-dihydropterin => Dihydropteroate. Reaction R03066.
10) From the product of step 8: 6-Hydroxymethyl-7,8-dihydropterin diphosphate => Dihydropteroate. Reaction R03067.
11) Dihydropteroate => Dihydrofolate. ATP + Dihydropteroate + L-Glutamate <=> ADP + Orthophosphate + Dihydrofolate (R02237, EC 6.3.2.12, 6.3.2.17). Catalysed by dihydrofolate synthase / folylpolyglutamate synthase: folC (MACH01_36370).
12) Dihydrofolate <=> Tetrahydrofolate. Tetrahydrofolate + NAD+ <=> Dihydrofolate + NADH + H+ (R00936, EC 1.5.1.3). Catalysed by dihydrofolate reductase: folA (MACH01_25640). Alternatively: Tetrahydrofolate + NADP+ <=> Dihydrofolate + NADPH + H+ (R00939, EC 1.5.1.3). Catalysed by dihydrofolate reductase: folA.

## Reaction sequence 3 (genes listed for only part of it)
1) GTP => (8S)-3',8-Cyclo-7,8-dihydroguanosine 5'-triphosphate. GTP + S-Adenosyl-L-methionine + Reduced acceptor <=> (8S)-3',8-Cyclo-7,8-dihydroguanosine 5'-triphosphate + 5'-Deoxyadenosine + L-Methionine + Acceptor (R09394, EC 4.1.99.22). Catalysed by GTP 3',8-cyclase: moaA (MACH01_07370).
2) (8S)-3',8-Cyclo-7,8-dihydroguanosine 5'-triphosphate => Precursor Z. (8S)-3',8-Cyclo-7,8-dihydroguanosine 5'-triphosphate + H2O <=> Precursor Z + Diphosphate (R11372, EC 4.6.1.17). Catalysed by cyclic pyranopterin monophosphate synthase: moaC (MACH01_15890).
3) Precursor Z => Molybdopterin. Precursor Z + 2 Thiocarboxy-[sulfur-carrier protein] <=> Molybdopterin + 2 Sulfur-carrier protein (R09395, EC 2.8.1.12). Catalysed by molybdopterin synthase catalytic subunit: moaE (MACH01_33030).
4) Molybdopterin => Adenylated molybdopterin. Reaction R09726.
5) Adenylated molybdopterin => Molybdoenzyme molybdenum cofactor. Adenylated molybdopterin + Molybdate <=> Molybdoenzyme molybdenum cofactor + AMP + H2O (R09735, EC 2.10.1.1). Catalysed by molybdopterin molybdotransferase: moeA (MACH01_19430).

## Further reactions
GTP => 2,5-Diamino-6-(5-phospho-D-ribosylamino)pyrimidin-4(3H)-one. GTP + 4 H2O <=> Formate + 2,5-Diamino-6-(5-phospho-D-ribosylamino)pyrimidin-4(3H)-one + 2 Orthophosphate (R00425, EC 3.5.4.25). Catalysed by 3,4-dihydroxy 2-butanone 4-phosphate synthase / GTP cyclohydrolase II: MACH01_16670.
7,8-Dihydroneopterin 3'-triphosphate => 6-Pyruvoyltetrahydropterin. 7,8-Dihydroneopterin 3'-triphosphate <=> 6-Pyruvoyltetrahydropterin + Triphosphate (R04286, EC 4.2.3.12). Catalysed by 6-pyruvoyltetrahydropterin/6-carboxytetrahydropterin synthase: exsC.
7,8-Dihydroneopterin => 7,8-Dihydroxanthopterin. 7,8-Dihydroneopterin + Oxygen <=> 7,8-Dihydroxanthopterin + Formate + Glycolaldehyde (R11037, EC 1.13.11.81). Catalysed by 7,8-dihydroneopterin aldolase/epimerase/oxygenase: MACH01_33080.
7,8-Dihydroneopterin <=> 7,8-Dihydromonapterin (R11073, EC 5.1.99.8). Catalysed by 7,8-dihydroneopterin aldolase/epimerase/oxygenase: MACH01_33080.
Dihydrofolate <=> Folate. Dihydrofolate + NAD+ <=> Folate + NADH + H+ (R02235, EC 1.5.1.3). Catalysed by dihydrofolate reductase: folA.
Folate => Tetrahydrofolate. Tetrahydrofolate + 2 NAD+ <=> Folate + 2 NADH + 2 H+ (R00937, EC 1.5.1.3). Catalysed by dihydrofolate reductase: folA.
Tetrahydrofolate <=> THF-L-glutamate. ATP + Tetrahydrofolate + L-Glutamate <=> ADP + Orthophosphate + THF-L-glutamate (R00942, EC 6.3.2.17). Catalysed by dihydrofolate synthase / folylpolyglutamate synthase: folC.
Folate => Tetrahydrofolate. Tetrahydrofolate + 2 NADP+ <=> Folate + 2 NADPH + 2 H+ (R00940, EC 1.5.1.3). Catalysed by dihydrofolate reductase: folA.
Dihydrofolate <=> Folate. Dihydrofolate + NADP+ <=> Folate + NADPH + H+ (R02236, EC 1.5.1.3). Catalysed by dihydrofolate reductase: folA.
Tetrahydrobiopterin => 4a-Hydroxytetrahydrobiopterin. L-Phenylalanine + Tetrahydrobiopterin + Oxygen <=> L-Tyrosine + 4a-Hydroxytetrahydrobiopterin (R07211, EC 1.14.16.1). Catalysed by phenylalanine-4-hydroxylase: phhA (MACH01_33650).
7,8-Dihydrobiopterin => Tetrahydrobiopterin. Tetrahydrobiopterin + NADP+ <=> 7,8-Dihydrobiopterin + NADPH + H+ (R11765, EC 1.5.1.3). Catalysed by dihydrofolate reductase: folA.
Molybdoenzyme molybdenum cofactor => Guanylyl molybdenum cofactor. Molybdoenzyme molybdenum cofactor + GTP <=> Guanylyl molybdenum cofactor + Diphosphate (R11581, EC 2.7.7.77). Catalysed by molybdenum cofactor guanylyltransferase: mobA (MACH01_10690).
Chorismate => 4-Amino-4-deoxychorismate. Chorismate + L-Glutamine <=> 4-Amino-4-deoxychorismate + L-Glutamate (R01716, EC 2.6.1.85). Catalysed by para-aminobenzoate synthetase component II: pabA (MACH01_18260); para-aminobenzoate synthetase component I: pabB (MACH01_18270).
THF-polyglutamate <=> THF-polyglutamate. ATP + THF-polyglutamate(n) + L-Glutamate <=> ADP + Orthophosphate + THF-polyglutamate(n+1) (R04241, EC 6.3.2.17). Catalysed by dihydrofolate synthase / folylpolyglutamate synthase: folC.

The pathway described above: Folate biosynthesis - Thalassospira tepidiphila
KEGG pathway ttb00790
Class: Metabolism > Metabolism of cofactors and vitamins

## Modules complete in this genome
PreQ1 biosynthesis, GTP => 7-Aminomethyl-7-deazaguanine (M00988)
